TRNA-queuosine biosynthesis in Pseudoruegeria aquimaris

Class: tRNA modification. Proteins placed by automatic annotation (unreviewed entries).

Member: tRNA-guanosine(34) preQ1 transglycosylase (EC 2.4.2.29). Genes: tgt (PSA7680_00949, A0A1Y5RQR7)
  7-aminomethyl-7-carbaguanine + guanosine(34) in tRNA = 7-aminomethyl-7-carbaguanosine(34) in tRNA + guanine [RHEA:24104]
Member: S-adenosylmethionine:tRNA ribosyltransferase-isomerase (EC 2.4.99.17). Genes: queA (PSA7680_00133, A0A1Y5R996)
  7-aminomethyl-7-carbaguanosine(34) in tRNA + S-adenosyl-L-methionine = epoxyqueuosine(34) in tRNA + adenine + L-methionine + 2 H(+) [RHEA:32155]
Member: epoxyqueuosine reductase (EC 1.17.99.6). Genes: queG (PSA7680_03235, A0A1Y5TDL2)
  epoxyqueuosine(34) in tRNA + AH2 = queuosine(34) in tRNA + A + H2O [RHEA:32159]
